# serpina1
Organism: Danio rerio

Receptors in cell-cell communication lists:
lrp1ab: listed by ConnectomeDB2025; inferred from the human pair; PMID 8626456